# Solute transport > carrier-mediated transport > BART superfamily > BASS family

Organism: Populus trichocarpa
Source: MapMan bin assignment (PLAZA 5.0)

Solute transport > carrier-mediated transport > BART superfamily > BASS family > 2-keto acid transporter (BAT) (5):
LOC18111173, LOC7476247, LOC18103331, LOC7465815, LOC7469381

Solute transport > carrier-mediated transport > BART superfamily > BASS family > small solute transporter (BASS) (1):
- LOC7490902 (probable sodium/metabolite cotransporter BASS4, chloroplastic)

Identifier: 24.2.5.1
Parent bin: Solute transport > carrier-mediated transport > BART superfamily
Child terms with annotated genes: Solute transport > carrier-mediated transport > BART superfamily > BASS family > 2-keto acid transporter (BAT) (5); Solute transport > carrier-mediated transport > BART superfamily > BASS family > small solute transporter (BASS) (1)
